A KEGG organism pathway
Organism: Thermaerobacter marianensis (Prokaryotes > Bacteria > Clostridia > Thermaerobacter)
Genes are placed on KEGG's reference pathway by orthology. The organism may not use every step.

Reaction sequence 1:
(1) 5-(2-Hydroxyethyl)-4-methylthiazole => 4-Methyl-5-(2-phosphooxyethyl)thiazole. ATP + 5-(2-Hydroxyethyl)-4-methylthiazole <=> ADP + 4-Methyl-5-(2-phosphooxyethyl)thiazole (R04448, EC 2.7.1.50). Catalysed by hydroxyethylthiazole kinase: Tmar_1980.
(2) New starting compound: 4-Amino-5-hydroxymethyl-2-methylpyrimidine => 4-Amino-2-methyl-5-(phosphooxymethyl)pyrimidine. ATP + 4-Amino-5-hydroxymethyl-2-methylpyrimidine <=> ADP + 4-Amino-2-methyl-5-(phosphooxymethyl)pyrimidine (R03471, EC 2.7.1.49). Catalysed by hydroxymethylpyrimidine/phosphomethylpyrimidine kinase: Tmar_1978.
(3) 4-Amino-2-methyl-5-(phosphooxymethyl)pyrimidine => 4-Amino-5-hydroxymethyl-2-methylpyrimidine diphosphate. ATP + 4-Amino-2-methyl-5-(phosphooxymethyl)pyrimidine <=> ADP + 4-Amino-5-hydroxymethyl-2-methylpyrimidine diphosphate (R04509, EC 2.7.4.7). Catalysed by hydroxymethylpyrimidine/phosphomethylpyrimidine kinase: Tmar_1978.
(4) 4-Amino-5-hydroxymethyl-2-methylpyrimidine diphosphate + 4-Methyl-5-(2-phosphooxyethyl)thiazole => Thiamin monophosphate. 4-Amino-5-hydroxymethyl-2-methylpyrimidine diphosphate + 4-Methyl-5-(2-phosphooxyethyl)thiazole <=> Diphosphate + Thiamin monophosphate (R03223, EC 2.5.1.3). Catalysed by thiamine-phosphate pyrophosphorylase: Tmar_1855, Tmar_1981.

Reaction sequence 2 (genes listed for only part of it):
(1) Sulfur-carrier protein => Adenylyl-[sulfur-carrier protein]. Reaction R07459. No gene is listed for this step.
(2) Adenylyl-[sulfur-carrier protein] => Thiocarboxy-[sulfur-carrier protein]. [Enzyme]-S-sulfanylcysteine + Adenylyl-[sulfur-carrier protein] + Reduced acceptor <=> AMP + Thiocarboxy-[sulfur-carrier protein] + [Enzyme]-cysteine + Acceptor (R07461, EC 2.8.1.4). Catalysed by tRNA uracil 4-sulfurtransferase: Tmar_1279.
(3) New starting compound: Glycine => Iminoglycine. Glycine + Oxygen <=> Iminoglycine + Hydrogen peroxide (R07463, EC 1.4.3.19). Catalysed by glycine oxidase: Tmar_1857.
(4) 1-Deoxy-D-xylulose 5-phosphate + Iminoglycine + Thiocarboxy-[sulfur-carrier protein] => 2-[(2R,5Z)-2-Carboxy-4-methylthiazol-5(2H)-ylidene]ethyl phosphate. 1-Deoxy-D-xylulose 5-phosphate + Iminoglycine + Thiocarboxy-[sulfur-carrier protein] <=> 2-[(2R,5Z)-2-Carboxy-4-methylthiazol-5(2H)-ylidene]ethyl phosphate + Sulfur-carrier protein + 2 H2O (R10247, EC 2.8.1.10). Catalysed by thiazole synthase: Tmar_1856.
(5) 2-[(2R,5Z)-2-Carboxy-4-methylthiazol-5(2H)-ylidene]ethyl phosphate => 2-(2-Carboxy-4-methylthiazol-5-yl)ethyl phosphate. Reaction R09977. No gene is listed for this step.
(6) New starting compound: Aminoimidazole ribotide => 4-Amino-2-methyl-5-(phosphooxymethyl)pyrimidine. Reaction R03472. No gene is listed for this step.
(7) 4-Amino-2-methyl-5-(phosphooxymethyl)pyrimidine => 4-Amino-5-hydroxymethyl-2-methylpyrimidine diphosphate. Reaction R04509 (Tmar_1978), as in step 3 of reaction sequence 1.
(8) 4-Amino-5-hydroxymethyl-2-methylpyrimidine diphosphate + 2-(2-Carboxy-4-methylthiazol-5-yl)ethyl phosphate => Thiamin monophosphate. 4-Amino-5-hydroxymethyl-2-methylpyrimidine diphosphate + 2-(2-Carboxy-4-methylthiazol-5-yl)ethyl phosphate <=> Thiamin monophosphate + Diphosphate + CO2 (R10712, EC 2.5.1.3). Catalysed by thiamine-phosphate pyrophosphorylase: Tmar_1855, Tmar_1981.
(9) Thiamin monophosphate => Thiamin diphosphate. Reaction R00617. No gene is listed for this step.

Further reactions:
- Thiamine => Thiamin diphosphate. ATP + Thiamine <=> AMP + Thiamin diphosphate (R00619, EC 2.7.6.2). Catalysed by thiamine pyrophosphokinase: Tmar_0446.
- Thiamin diphosphate => Thiamin triphosphate. Thiamin diphosphate + ADP <=> Thiamin triphosphate + AMP (R11319, EC 2.7.4.3). Catalysed by adenylate kinase: Tmar_2275.
- Thiamine => 4-Amino-5-hydroxymethyl-2-methylpyrimidine + 5-(2-Hydroxyethyl)-4-methylthiazole. Thiamine + H2O <=> 4-Amino-5-hydroxymethyl-2-methylpyrimidine + 5-(2-Hydroxyethyl)-4-methylthiazole + H+ (R02133, EC 3.5.99.2). Catalysed by thiaminase (transcriptional activator TenA): Tmar_1325, Tmar_1992.
- 4-Amino-5-aminomethyl-2-methylpyrimidine => 4-Amino-5-hydroxymethyl-2-methylpyrimidine. 4-Amino-5-aminomethyl-2-methylpyrimidine + H2O <=> 4-Amino-5-hydroxymethyl-2-methylpyrimidine + Ammonia (R09993, EC 3.5.99.2). Catalysed by thiaminase (transcriptional activator TenA): Tmar_1325, Tmar_1992.
- D-Glyceraldehyde 3-phosphate + Pyruvate => 1-Deoxy-D-xylulose 5-phosphate. Pyruvate + D-Glyceraldehyde 3-phosphate <=> 1-Deoxy-D-xylulose 5-phosphate + CO2 (R05636, EC 2.2.1.7). Catalysed by 1-deoxy-D-xylulose-5-phosphate synthase: Tmar_1167.
- [Enzyme]-cysteine + L-Cysteine => [Enzyme]-S-sulfanylcysteine. [Enzyme]-cysteine + L-Cysteine <=> [Enzyme]-S-sulfanylcysteine + L-Alanine (R07460, EC 2.8.1.7). Catalysed by cysteine desulfurase: Tmar_1229, Tmar_1278.

Other genes on the map:
- Tmar_0924: ribosome small subunit-dependent GTPase
- Tmar_1933: ribosome small subunit-dependent GTPase

This pathway is Thiamine metabolism - Thermaerobacter marianensis.
KEGG pathway tmr00730
Class: Metabolism > Metabolism of cofactors and vitamins

Modules complete in this genome:
- Thiamine salvage pathway, HMP/HET => TMP (M00899)
